# Glycine, serine and threonine metabolism - Finegoldia magna
KEGG pathway fma00260
Organism: Finegoldia magna (Prokaryotes > Bacteria > other Bacillota > Finegoldia)
Projected from a reference pathway through KEGG orthologs, so not all of it need apply to this organism.
Class: Metabolism > Amino acid metabolism

Serine is derived from 3-phospho-D-glycerate, an intermediate of glycolysis, and glycine is derived from serine. Threonine is an essential amino acid, which animals cannot synthesize. In bacteria and plants, threonine is derived from aspartate.

## Glycine cleavage system (module M00621, complete in this genome)
(1) Glycine + Lipoylprotein <=> [Protein]-S8-aminomethyldihydrolipoyllysine + CO2 (R03425, EC 1.4.4.2). Catalysed by glycine cleavage system P protein (glycine dehydrogenase) subunit 1: FMG_0464; glycine cleavage system P protein (glycine dehydrogenase) subunit 2: FMG_0465.
(2) [Protein]-S8-aminomethyldihydrolipoyllysine + Tetrahydrofolate <=> Dihydrolipoylprotein + 5,10-Methylenetetrahydrofolate + Ammonia (R04125, EC 2.1.2.10). Catalysed by glycine cleavage system T protein (aminomethyltransferase): FMG_0462.
(3) Dihydrolipoylprotein => Lipoylprotein. Dihydrolipoylprotein + NAD+ <=> Lipoylprotein + NADH + H+ (R03815, EC 1.8.1.4). Catalysed by dihydrolipoyl dehydrogenase: FMG_0466.
(4) From the substrate of step 2: Glycine + Tetrahydrofolate => Ammonia + 5,10-Methylenetetrahydrofolate. Glycine + Tetrahydrofolate + NAD+ <=> 5,10-Methylenetetrahydrofolate + Ammonia + CO2 + NADH + H+ (R01221, EC 1.4.1.27). Catalysed by glycine cleavage system P protein (glycine dehydrogenase) subunit 1: FMG_0464; glycine cleavage system P protein (glycine dehydrogenase) subunit 2: FMG_0465; dihydrolipoyl dehydrogenase: FMG_0466; glycine cleavage system T protein (aminomethyltransferase): FMG_0462; glycine cleavage system H protein: FMG_0463.

## Threonine biosynthesis, aspartate => homoserine => threonine (module M00018, partly present)
(1) L-Aspartate => 4-Phospho-L-aspartate. ATP + L-Aspartate <=> ADP + 4-Phospho-L-aspartate (R00480, EC 2.7.2.4). Catalysed by aspartate kinase: FMG_0317.
(2) 4-Phospho-L-aspartate => L-Aspartate 4-semialdehyde. L-Aspartate 4-semialdehyde + Orthophosphate + NADP+ <=> 4-Phospho-L-aspartate + NADPH + H+ (R02291, EC 1.2.1.11). Catalysed by aspartate-semialdehyde dehydrogenase: FMG_0318.
(3) L-Aspartate 4-semialdehyde <=> L-Homoserine. L-Homoserine + NAD+ <=> L-Aspartate 4-semialdehyde + NADH + H+ (R01773, EC 1.1.1.3). Catalysed by homoserine dehydrogenase: FMG_0319. Alternatively: L-Homoserine + NADP+ <=> L-Aspartate 4-semialdehyde + NADPH + H+ (R01775, EC 1.1.1.3). Catalysed by homoserine dehydrogenase: FMG_0319.
(4) L-Homoserine => O-Phospho-L-homoserine. Reaction R01771. No gene is listed for this step.
(5) O-Phospho-L-homoserine => L-Threonine. O-Phospho-L-homoserine + H2O <=> L-Threonine + Orthophosphate (R01466, EC 4.2.3.1). Catalysed by threonine synthase: FMG_0320, FMG_1264.

## Further reactions
- Glycine <=> L-Serine. 5,10-Methylenetetrahydrofolate + Glycine + H2O <=> Tetrahydrofolate + L-Serine (R00945, EC 2.1.2.1). Catalysed by glycine hydroxymethyltransferase: FMG_0855.
- L-Serine => Pyruvate. L-Serine <=> Pyruvate + Ammonia (R00220, EC 4.3.1.17). Catalysed by L-serine dehydratase: FMG_1503, FMG_1504.
- L-Threonine <=> Glycine. L-Threonine <=> Glycine + Acetaldehyde (R00751, EC 4.1.2.48). Catalysed by threonine aldolase: FMG_1252.
- Glycine <=> L-Allothreonine. L-Allothreonine <=> Glycine + Acetaldehyde (R06171, EC 4.1.2.48). Catalysed by threonine aldolase: FMG_1252.
- D-Glycerate => 2-Phospho-D-glycerate. D-Glycerate + ATP <=> 2-Phospho-D-glycerate + ADP (R08572, EC 2.7.1.165). Catalysed by glycerate 2-kinase: FMG_0243.
- 2-Phospho-D-glycerate <=> 3-Phospho-D-glycerate (R01518, EC 5.4.2.12). Catalysed by 2,3-bisphosphoglycerate-independent phosphoglycerate mutase: FMG_0790; 2,3-bisphosphoglycerate-independent phosphoglycerate mutase: FMG_0474.

## Modules complete in this genome
- Glycine cleavage system (M00621)
